# Exopolysaccharide biosynthesis - Anaerohalosphaera lusitana
KEGG pathway alus00543
Organism: Anaerohalosphaera lusitana (Prokaryotes > Bacteria > Planctomycetota > Anaerohalosphaera)
The steps and any description are KEGG's general ones. This genome's genes are matched to them by orthology.
Class: Metabolism > Glycan biosynthesis and metabolism

[Genes]
  tagO_1 (STSP2_00807): putative undecaprenyl-phosphate N-acetylglucosaminyl 1-phosphate transferase [K02851; EC 2.7.8.33, 2.7.8.35]
  tagO_2 (STSP2_01483): putative undecaprenyl-phosphate N-acetylglucosaminyl 1-phosphate transferase [K02851; EC 2.7.8.33, 2.7.8.35]
  tagO_3 (STSP2_03537): putative undecaprenyl-phosphate N-acetylglucosaminyl 1-phosphate transferase [K02851; EC 2.7.8.33, 2.7.8.35]
  cysE (STSP2_02790): Serine acetyltransferase [K00640; EC 2.3.1.30]
  STSP2_02649: Oligosaccharide biosynthesis protein Alg14 like protein [K25903]
